Organism: Aegilops tauschii
Source: MapMan bin assignment (PLAZA 5.0)

Genes assigned to this bin (1):
- AET7Gv20207100

MapMan bin: Protein biosynthesis > ribosome biogenesis > large ribosomal subunit (LSU) > LSU processome > pre-60S ribosomal subunit nuclear assembly > assembly factor (RPF1)
Identifier: 17.1.2.2.1.4
Parent bin: Protein biosynthesis > ribosome biogenesis > large ribosomal subunit (LSU) > LSU processome > pre-60S ribosomal subunit nuclear assembly
